Organism: Marininema halotolerans. Proteins placed by automatic annotation (unreviewed entries).

Sub-pathway: L-valine from pyruvate
Step 1 of 4: acetolactate synthase (EC 2.2.1.6). Genes: SAMN05444972_106171 (A0A1I6S5Z8), SAMN05444972_106170 (A0A1I6S670)
  2 pyruvate + H(+) = (2S)-2-acetolactate + CO2 [RHEA:25249]
Step 2 of 4: ketol-acid reductoisomerase (NADP(+)) (EC 1.1.1.86); ketol-acid reductoisomerase [NAD(P)(+)] (EC 1.1.1.383). Genes: ilvC (SAMN05444972_106172, A0A1I6S682)
  (2R)-2,3-dihydroxy-3-methylbutanoate + NADP(+) = (2S)-2-acetolactate + NADPH + H(+) [RHEA:22068]
  (2R,3R)-2,3-dihydroxy-3-methylpentanoate + NADP(+) = (S)-2-ethyl-2-hydroxy-3-oxobutanoate + NADPH + H(+) [RHEA:13493]
Step 3 of 4: dihydroxy-acid dehydratase (EC 4.2.1.9). Genes: ilvD (SAMN05444972_106168, A0A1I6S647)
  (2R)-2,3-dihydroxy-3-methylbutanoate = 3-methyl-2-oxobutanoate + H2O [RHEA:24809]
  (2R,3R)-2,3-dihydroxy-3-methylpentanoate = (S)-3-methyl-2-oxopentanoate + H2O [RHEA:27694]
Step 4 of 4: branched-chain-amino-acid transaminase (EC 2.6.1.42). Genes: ilvE (SAMN05444972_11366, A0A1I6U4G9)
  L-isoleucine + 2-oxoglutarate = (S)-3-methyl-2-oxopentanoate + L-glutamate [RHEA:24801]
  L-valine + 2-oxoglutarate = 3-methyl-2-oxobutanoate + L-glutamate [RHEA:24813]
  L-leucine + 2-oxoglutarate = 4-methyl-2-oxopentanoate + L-glutamate [RHEA:18321]

Pathway: L-valine biosynthesis (amino-acid biosynthesis) in Marininema halotolerans.
